# Mannose type O-glycan biosynthesis - Kocuria palustris
KEGG pathway kpl00515
Organism: Kocuria palustris (Prokaryotes > Bacteria > Actinomycetota > Kocuria)
Projected from a reference pathway through KEGG orthologs, so not all of it need apply to this organism.
Class: Metabolism > Glycan biosynthesis and metabolism

[Reactions]
* Dolichyl phosphate D-mannose + [Protein]-L-serine => (Man)1 (Ser/Thr)1. Dolichyl phosphate D-mannose + [Protein]-L-serine <=> Dolichyl phosphate + G13027 (R07620, EC 2.4.1.109). Catalysed by dolichyl-phosphate-mannose-protein mannosyltransferase: KPaMU14_09375.
